Organism: Schrenkiella parvula
Source: MapMan bin assignment (PLAZA 5.0)

Genes assigned to this bin (1):
- Sp5g19220

MapMan bin: Cell cycle organisation > mitosis and meiosis > chromatin condensation > condensin II complex > component CAP-G2
Identifier: 13.3.1.3.2
Parent bin: Cell cycle organisation > mitosis and meiosis > chromatin condensation > condensin II complex
